CDP-diacylglycerol biosynthesis in Microcella frigidaquae

Class: Phospholipid metabolism. Proteins placed by automatic annotation (unreviewed entries).

Sub-pathway: CDP-diacylglycerol from sn-glycerol 3-phosphate
Step 3 of 3: phosphatidate cytidylyltransferase (EC 2.7.7.41). Genes: BJ959_000817 (A0A840X508)
  a 1,2-diacyl-sn-glycero-3-phosphate + CTP + H(+) = a CDP-1,2-diacyl-sn-glycerol + diphosphate [RHEA:16229]
